Organism: Flaviramulus BrNp1-15, genome GCF_022259695.1 (Bacteroidota); 21 of 26 orthologous groups of one pathway present.

- AlaS, Alanyl-tRNA synthetase (COG0013; EC 6.1.1.7): MBM09_RS14850 (WP_238674495.1, 870 aa)
  tRNA(Ala) + L-alanine + ATP = L-alanyl-tRNA(Ala) + AMP + diphosphate
- AsnS, Aspartyl/asparaginyl-tRNA synthetase (COG0017; EC 6.1.1.22): MBM09_RS00420 (WP_238674877.1, 477 aa)
  tRNA(Asn) + L-asparagine + ATP = L-asparaginyl-tRNA(Asn) + AMP + diphosphate + H(+)
- ArgS, Arginyl-tRNA synthetase (COG0018; EC 6.1.1.19): MBM09_RS04590 (WP_238675672.1, 594 aa)
  tRNA(Arg) + L-arginine + ATP = L-arginyl-tRNA(Arg) + AMP + diphosphate
- AspS, Aspartyl-tRNA synthetase (COG0173; EC 6.1.1.12): MBM09_RS00590 (WP_238674908.1, 584 aa), MBM09_RS04715 (WP_238675697.1, 1110 aa)
  tRNA(Asp) + L-aspartate + ATP = L-aspartyl-tRNA(Asp) + AMP + diphosphate
- CysS, Cysteinyl-tRNA synthetase (COG0215; EC 6.1.1.16): MBM09_RS13045 (WP_238674160.1, 493 aa)
  tRNA(Cys) + L-cysteine + ATP = L-cysteinyl-tRNA(Cys) + AMP + diphosphate
- GatA, Asp-tRNAAsn/Glu-tRNAGln amidotransferase A subunit or related amidase (COG0154; EC 6.3.5.7): MBM09_RS04720 (WP_238675698.1, 466 aa)
  L-glutamyl-tRNA(Gln) + L-glutamine + ATP + H2O = L-glutaminyl-tRNA(Gln) + L-glutamate + ADP + phosphate + H(+)
- GatB, Asp-tRNAAsn/Glu-tRNAGln amidotransferase B subunit (COG0064): MBM09_RS04715 (WP_238675697.1, 1110 aa)
- GRS1, Glycyl-tRNA synthetase (COG0423; EC 6.1.1.14): MBM09_RS03410 (WP_238675453.1, 514 aa)
  tRNA(Gly) + glycine + ATP = glycyl-tRNA(Gly) + AMP + diphosphate
- HisS, Histidyl-tRNA synthetase (COG0124; EC 6.1.1.21): MBM09_RS06775 (WP_238676091.1, 456 aa)
  tRNA(His) + L-histidine + ATP = L-histidyl-tRNA(His) + AMP + diphosphate + H(+)
- IleS, Isoleucyl-tRNA synthetase (COG0060; EC 6.1.1.5): MBM09_RS02810 (WP_238675335.1, 1134 aa)
  tRNA(Ile) + L-isoleucine + ATP = L-isoleucyl-tRNA(Ile) + AMP + diphosphate
- LeuS, Leucyl-tRNA synthetase (COG0495; EC 6.1.1.4): MBM09_RS03345 (WP_238675440.1, 1000 aa)
  tRNA(Leu) + L-leucine + ATP = L-leucyl-tRNA(Leu) + AMP + diphosphate
- LysU, Lysyl-tRNA synthetase (class II) (COG1190; EC 6.1.1.6): MBM09_RS14730 (WP_238674471.1, 563 aa)
  tRNA(Lys) + L-lysine + ATP = L-lysyl-tRNA(Lys) + AMP + diphosphate
- MetG, Methionyl-tRNA synthetase (COG0143; EC 6.1.1.10): MBM09_RS02410 (WP_238675257.1, 694 aa)
  tRNA(Met) + L-methionine + ATP = L-methionyl-tRNA(Met) + AMP + diphosphate
- PheS, Phenylalanyl-tRNA synthetase alpha subunit (COG0016; EC 6.1.1.20): MBM09_RS01065 (WP_238674999.1, 339 aa)
  tRNA(Phe) + L-phenylalanine + ATP = L-phenylalanyl-tRNA(Phe) + AMP + diphosphate + H(+)
- PheT, Phenylalanyl-tRNA synthetase beta subunit (COG0072; EC 6.1.1.20): MBM09_RS09080 (WP_238673387.1, 808 aa)
  tRNA(Phe) + L-phenylalanine + ATP = L-phenylalanyl-tRNA(Phe) + AMP + diphosphate + H(+)
- ProS, Prolyl-tRNA synthetase (COG0442; EC 6.1.1.15): MBM09_RS13025 (WP_238674156.1, 492 aa)
  tRNA(Pro) + L-proline + ATP = L-prolyl-tRNA(Pro) + AMP + diphosphate
- SerS, Seryl-tRNA synthetase (COG0172; EC 6.1.1.11): MBM09_RS00940 (WP_238674975.1, 424 aa)
  (1) tRNA(Ser) + L-serine + ATP = L-seryl-tRNA(Ser) + AMP + diphosphate + H(+). (2) tRNA(Sec) + L-serine + ATP = L-seryl-tRNA(Sec) + AMP + diphosphate + H(+)
- TrpS, Tryptophanyl-tRNA synthetase (COG0180; EC 6.1.1.2): MBM09_RS02160 (WP_238675207.1, 322 aa)
  tRNA(Trp) + L-tryptophan + ATP = L-tryptophyl-tRNA(Trp) + AMP + diphosphate + H(+)
- TyrS, Tyrosyl-tRNA synthetase (COG0162; EC 6.1.1.1): MBM09_RS03470 (WP_238675464.1, 431 aa)
  tRNA(Tyr) + L-tyrosine + ATP = L-tyrosyl-tRNA(Tyr) + AMP + diphosphate + H(+)
- ThrS, Threonyl-tRNA synthetase (COG0441; EC 6.1.1.3): MBM09_RS12165 (WP_238673998.1, 644 aa)
  tRNA(Thr) + L-threonine + ATP = L-threonyl-tRNA(Thr) + AMP + diphosphate + H(+)
- ValS, Valyl-tRNA synthetase (COG0525; EC 6.1.1.9): MBM09_RS05865 (WP_238675914.1, 878 aa)
  tRNA(Val) + L-valine + ATP = L-valyl-tRNA(Val) + AMP + diphosphate
Not found in this genome: GatC (COG0721), GlyS (COG0751), GlyQ (COG0752), LysS (COG1384), SepRS (COG2024)

Pathway or system: Aminoacyl-tRNA synthetases.
